Organism: Digitaria exilis
Source: MapMan bin assignment (PLAZA 5.0)

Genes assigned to this bin (26):
Dexi5A01G0027630, Dexi9B01G0002690, Dexi7A01G0000810, Dexi6A01G0011950, Dexi3A01G0033810, Dexi2A01G0027060, Dexi7B01G0001750, Dexi3B01G0035390, Dexi2A01G0014950, Dexi6B01G0010170, Dexi6A01G0013680, Dexi2B01G0015590, DexiUA01G0013080, Dexi1B01G0025920, Dexi9A01G0012600, Dexi2B01G0013970, Dexi2A01G0016550, Dexi5B01G0027830, Dexi9B01G0015800, Dexi1A01G0029560, Dexi9A01G0002970, Dexi2B01G0025710, Dexi5B01G0033210, Dexi6B01G0011940, DexiUA01G0013010,
Dexi5A01G0033060

MapMan bin: Solute transport > carrier-mediated transport > APC superfamily > NCS-2 family > solute transporter (NAT)
Identifier: 24.2.3.3.2
Parent bin: Solute transport > carrier-mediated transport > APC superfamily > NCS-2 family
